Pathway: Thiamine metabolism - Phocaeicola vulgatus
KEGG pathway bvu00730
Organism: Phocaeicola vulgatus (Prokaryotes > Bacteria > Bacteroidota > Phocaeicola)
Genes are placed on KEGG's reference pathway by orthology. The organism may not use every step.
Class: Metabolism > Metabolism of cofactors and vitamins

[Thiamine biosynthesis, prokaryotes, AIR (+ DXP/tyrosine) => TMP/TPP (module M00127, partly present)]
1) Sulfur-carrier protein => Adenylyl-[sulfur-carrier protein]. Reaction R07459. No gene is listed for this step.
2) Adenylyl-[sulfur-carrier protein] => Thiocarboxy-[sulfur-carrier protein]. Reaction R07461. No gene is listed for this step.
3) New starting compound: L-Tyrosine => Iminoglycine. L-Tyrosine + S-Adenosyl-L-methionine + Reduced acceptor <=> Iminoglycine + 4-Cresol + 5'-Deoxyadenosine + L-Methionine + Acceptor (R10246, EC 4.1.99.19). Catalysed by 2-iminoacetate synthase: BVU_0349, BVU_3546.
4) 1-Deoxy-D-xylulose 5-phosphate + Iminoglycine + Thiocarboxy-[sulfur-carrier protein] => 2-[(2R,5Z)-2-Carboxy-4-methylthiazol-5(2H)-ylidene]ethyl phosphate. 1-Deoxy-D-xylulose 5-phosphate + Iminoglycine + Thiocarboxy-[sulfur-carrier protein] <=> 2-[(2R,5Z)-2-Carboxy-4-methylthiazol-5(2H)-ylidene]ethyl phosphate + Sulfur-carrier protein + 2 H2O (R10247, EC 2.8.1.10). Catalysed by thiazole synthase: BVU_3542.
5) 2-[(2R,5Z)-2-Carboxy-4-methylthiazol-5(2H)-ylidene]ethyl phosphate => 2-(2-Carboxy-4-methylthiazol-5-yl)ethyl phosphate. Reaction R09977. No gene is listed for this step.
6) New starting compound: Aminoimidazole ribotide => 4-Amino-2-methyl-5-(phosphooxymethyl)pyrimidine. Aminoimidazole ribotide + S-Adenosyl-L-methionine <=> 4-Amino-2-methyl-5-(phosphooxymethyl)pyrimidine + 5'-Deoxyadenosine + L-Methionine + Formate + CO (R03472, EC 4.1.99.17). Catalysed by phosphomethylpyrimidine synthase: BVU_3543.
7) 4-Amino-2-methyl-5-(phosphooxymethyl)pyrimidine => 4-Amino-5-hydroxymethyl-2-methylpyrimidine diphosphate. ATP + 4-Amino-2-methyl-5-(phosphooxymethyl)pyrimidine <=> ADP + 4-Amino-5-hydroxymethyl-2-methylpyrimidine diphosphate (R04509, EC 2.7.4.7). Catalysed by hydroxymethylpyrimidine/phosphomethylpyrimidine kinase: BVU_3988.
8) 4-Amino-5-hydroxymethyl-2-methylpyrimidine diphosphate + 2-(2-Carboxy-4-methylthiazol-5-yl)ethyl phosphate => Thiamin monophosphate. 4-Amino-5-hydroxymethyl-2-methylpyrimidine diphosphate + 2-(2-Carboxy-4-methylthiazol-5-yl)ethyl phosphate <=> Thiamin monophosphate + Diphosphate + CO2 (R10712, EC 2.5.1.3). Catalysed by thiamine-phosphate pyrophosphorylase: BVU_3541, BVU_3550.
9) Thiamin monophosphate => Thiamin diphosphate. ATP + Thiamin monophosphate <=> ADP + Thiamin diphosphate (R00617, EC 2.7.4.16). Catalysed by thiamine-monophosphate kinase: BVU_1601.

[Thiamine salvage pathway, HMP/HET => TMP (module M00899, partly present)]
1) 5-(2-Hydroxyethyl)-4-methylthiazole => 4-Methyl-5-(2-phosphooxyethyl)thiazole. Reaction R04448. No gene is listed for this step.
2) New starting compound: 4-Amino-5-hydroxymethyl-2-methylpyrimidine => 4-Amino-2-methyl-5-(phosphooxymethyl)pyrimidine. ATP + 4-Amino-5-hydroxymethyl-2-methylpyrimidine <=> ADP + 4-Amino-2-methyl-5-(phosphooxymethyl)pyrimidine (R03471, EC 2.7.1.49). Catalysed by hydroxymethylpyrimidine/phosphomethylpyrimidine kinase: BVU_3988.
3) 4-Amino-2-methyl-5-(phosphooxymethyl)pyrimidine => 4-Amino-5-hydroxymethyl-2-methylpyrimidine diphosphate. Reaction R04509 (BVU_3988), as in step 7 of module M00127.
4) 4-Amino-5-hydroxymethyl-2-methylpyrimidine diphosphate + 4-Methyl-5-(2-phosphooxyethyl)thiazole => Thiamin monophosphate. 4-Amino-5-hydroxymethyl-2-methylpyrimidine diphosphate + 4-Methyl-5-(2-phosphooxyethyl)thiazole <=> Diphosphate + Thiamin monophosphate (R03223, EC 2.5.1.3). Catalysed by thiamine-phosphate pyrophosphorylase: BVU_3541, BVU_3550.

[Further reactions]
- Thiamin monophosphate => Thiamine. Thiamin monophosphate + H2O <=> Thiamine + Orthophosphate (R02135, EC 3.1.3.1, 3.1.3.100). Catalysed by alkaline phosphatase: BVU_1493; ribosome biogenesis GTPase / thiamine phosphate phosphatase: BVU_1866.
- Thiamine => Thiamin diphosphate. ATP + Thiamine <=> AMP + Thiamin diphosphate (R00619, EC 2.7.6.2). Catalysed by thiamine pyrophosphokinase: BVU_3636.
- Thiamin diphosphate => Thiamin monophosphate. Thiamin diphosphate + H2O <=> Thiamin monophosphate + Orthophosphate (R00615, EC 3.6.1.-). Catalysed by ribosome biogenesis GTPase / thiamine phosphate phosphatase: BVU_1866.
- Thiamin diphosphate => Thiamin triphosphate. Thiamin diphosphate + ADP <=> Thiamin triphosphate + AMP (R11319, EC 2.7.4.3). Catalysed by adenylate kinase: BVU_1682.
- D-Glyceraldehyde 3-phosphate + Pyruvate => 1-Deoxy-D-xylulose 5-phosphate. Pyruvate + D-Glyceraldehyde 3-phosphate <=> 1-Deoxy-D-xylulose 5-phosphate + CO2 (R05636, EC 2.2.1.7). Catalysed by 1-deoxy-D-xylulose-5-phosphate synthase: BVU_1763, BVU_3090.
